MapMan bin: Cell wall organisation > lignin > monolignol glycosylation and deglycosylation > coniferyl-alcohol glucosyltransferase
Species: Arabidopsis thaliana
Database: MapMan bin assignment (MapMan store resource 532)
Identifier: 21.6.3.1
Parent bin: Cell wall organisation > lignin > monolignol glycosylation and deglycosylation

Genes assigned to this bin (3):
- UGT72E1 (UDP-glucosyl transferase 72E1)
- UGT72E2 (UDP-Glycosyltransferase superfamily protein)
- UGT72E3 (UDP-Glycosyltransferase superfamily protein)
